Multi-process regulation > G-protein-dependent signalling > G-protein signalling regulator (RGS1)
Lotus japonicus, MapMan bin assignment (PLAZA 5.0)

Identifier: 27.9.3
Parent bin: Multi-process regulation > G-protein-dependent signalling

Genes assigned to this bin (1):
- Lj6g0003042
